MapMan bin: RNA biosynthesis > RNA polymerase II-dependent transcription > transcription initiation > TFIIh basal transcription factor complex > core module
Species: Fragaria vesca
Database: MapMan bin assignment (PLAZA 5.0)
Identifier: 15.3.3.5.1
Parent bin: RNA biosynthesis > RNA polymerase II-dependent transcription > transcription initiation > TFIIh basal transcription factor complex
Child terms with annotated genes: RNA biosynthesis > RNA polymerase II-dependent transcription > transcription initiation > TFIIh basal transcription factor complex > core module > component RAD3/XPD (1); RNA biosynthesis > RNA polymerase II-dependent transcription > transcription initiation > TFIIh basal transcription factor complex > core module > component SSL1 (1); RNA biosynthesis > RNA polymerase II-dependent transcription > transcription initiation > TFIIh basal transcription factor complex > core module > component SSL2/XPB (4); RNA biosynthesis > RNA polymerase II-dependent transcription > transcription initiation > TFIIh basal transcription factor complex > core module > component TFB1 (2); RNA biosynthesis > RNA polymerase II-dependent transcription > transcription initiation > TFIIh basal transcription factor complex > core module > component TFB2 (1); RNA biosynthesis > RNA polymerase II-dependent transcription > transcription initiation > TFIIh basal transcription factor complex > core module > component TFB4 (1)

RNA biosynthesis > RNA polymerase II-dependent transcription > transcription initiation > TFIIh basal transcription factor complex > core module > component RAD3/XPD (1):
FvH4_2g23690

RNA biosynthesis > RNA polymerase II-dependent transcription > transcription initiation > TFIIh basal transcription factor complex > core module > component SSL1 (1):
FvH4_3g32970

RNA biosynthesis > RNA polymerase II-dependent transcription > transcription initiation > TFIIh basal transcription factor complex > core module > component SSL2/XPB (4):
- FvH4_5g02840
- FvH4_5g19420
- FvH4_7g07850
- FvH4_7g08220

RNA biosynthesis > RNA polymerase II-dependent transcription > transcription initiation > TFIIh basal transcription factor complex > core module > component TFB1 (2):
FvH4_5g28910, FvH4_6g25000

RNA biosynthesis > RNA polymerase II-dependent transcription > transcription initiation > TFIIh basal transcription factor complex > core module > component TFB2 (1):
FvH4_3g09430

RNA biosynthesis > RNA polymerase II-dependent transcription > transcription initiation > TFIIh basal transcription factor complex > core module > component TFB4 (1):
- FvH4_2g26720
